XMP biosynthesis via de novo pathway in Streptomyces jeddahensis

Class: Purine metabolism. Proteins placed by automatic annotation (unreviewed entries).

Sub-pathway: XMP from IMP
Step 1 of 1: IMP dehydrogenase (EC 1.1.1.205). Genes: guaB_1 (STSP_03360, A0A177HZI0)
  IMP + NAD(+) + H2O = XMP + NADH + H(+) [RHEA:11708]
